# Arginine biosynthesis - Paraburkholderia aromaticivorans
KEGG pathway parb00220
Organism: Paraburkholderia aromaticivorans (Prokaryotes > Bacteria > Betaproteobacteria > Paraburkholderia)
Genes are placed on KEGG's reference pathway by orthology. The organism may not use every step.
Class: Metabolism > Amino acid metabolism

Ornithine biosynthesis, glutamate => ornithine (module M00028, complete in this genome):
1. L-Glutamate => N-Acetyl-L-glutamate. Acetyl-CoA + L-Glutamate <=> CoA + N-Acetyl-L-glutamate (R00259, EC 2.3.1.1). Catalysed by amino-acid N-acetyltransferase: CJU94_01975, CJU94_00260; glutamate N-acetyltransferase / amino-acid N-acetyltransferase: CJU94_07665; amino-acid N-acetyltransferase: CJU94_12025.
2. N-Acetyl-L-glutamate => N-Acetyl-L-glutamate 5-phosphate. ATP + N-Acetyl-L-glutamate <=> ADP + N-Acetyl-L-glutamate 5-phosphate (R02649, EC 2.7.2.8). Catalysed by acetylglutamate kinase: argB (CJU94_04825).
3. N-Acetyl-L-glutamate 5-phosphate => N-Acetyl-L-glutamate 5-semialdehyde. N-Acetyl-L-glutamate 5-semialdehyde + Orthophosphate + NADP+ <=> N-Acetyl-L-glutamate 5-phosphate + NADPH + H+ (R03443, EC 1.2.1.38). Catalysed by N-acetyl-gamma-glutamyl-phosphate reductase: argC (CJU94_06495).
4. N-Acetyl-L-glutamate 5-semialdehyde => N-Acetylornithine. N-Acetylornithine + 2-Oxoglutarate <=> N-Acetyl-L-glutamate 5-semialdehyde + L-Glutamate (R02283, EC 2.6.1.11). Catalysed by acetylornithine/N-succinyldiaminopimelate aminotransferase: CJU94_09275.
5. N-Acetylornithine => L-Ornithine. N-Acetylornithine + H2O <=> Acetate + L-Ornithine (R00669, EC 3.5.1.16). Catalysed by acetylornithine deacetylase: argE (CJU94_35725), argE (CJU94_15805), argE (CJU94_11745), argE (CJU94_34170). Alternatively: N-Acetylornithine + L-Glutamate <=> L-Ornithine + N-Acetyl-L-glutamate (R02282, EC 2.3.1.35). Catalysed by glutamate N-acetyltransferase / amino-acid N-acetyltransferase: CJU94_07665.

Arginine biosynthesis, ornithine => arginine (module M00844, complete in this genome):
1. Carbamoyl phosphate + L-Ornithine => L-Citrulline. Carbamoyl phosphate + L-Ornithine <=> Orthophosphate + L-Citrulline (R01398, EC 2.1.3.3). Catalysed by ornithine carbamoyltransferase: argF (CJU94_13370), CJU94_15680, argF (CJU94_08920).
2. L-Citrulline + L-Aspartate => N-(L-Arginino)succinate. ATP + L-Citrulline + L-Aspartate <=> AMP + Diphosphate + N-(L-Arginino)succinate (R01954, EC 6.3.4.5). Catalysed by argininosuccinate synthase: CJU94_08915.
3. N-(L-Arginino)succinate => L-Arginine + Fumarate. N-(L-Arginino)succinate <=> Fumarate + L-Arginine (R01086, EC 4.3.2.1). Catalysed by argininosuccinate lyase: argH (CJU94_00870).

Ornithine-ammonia cycle (module M00978, partly present):
1. Ammonia => L-Glutamine. ATP + L-Glutamate + Ammonia <=> ADP + Orthophosphate + L-Glutamine (R00253, EC 6.3.1.2). Catalysed by glutamine synthetase: CJU94_24205, glnA (CJU94_12065).
2. L-Glutamine => Carbamoyl phosphate. 2 ATP + L-Glutamine + HCO3- + H2O <=> 2 ADP + Orthophosphate + L-Glutamate + Carbamoyl phosphate (R00575, EC 6.3.5.5). Catalysed by carbamoyl-phosphate synthase large subunit: carB (CJU94_10625); carbamoyl-phosphate synthase small subunit: CJU94_10620.
3. Carbamoyl phosphate => L-Citrulline. Reaction R01398 (argF, CJU94_15680), as in step 1 of module M00844.
4. L-Citrulline => N-(L-Arginino)succinate. Reaction R01954 (CJU94_08915), as in step 2 of module M00844.
5. N-(L-Arginino)succinate => L-Arginine. Reaction R01086 (argH), as in step 3 of module M00844.
6. L-Arginine => CO2 + Ammonia. Reaction R13308. No gene is listed for this step.

Further reactions:
* N-Acetyl-L-citrulline => L-Citrulline. N-Acetyl-L-citrulline + H2O <=> Acetate + L-Citrulline (R09107, EC 3.5.1.16). Catalysed by acetylornithine deacetylase: argE.
* L-Glutamate <=> Ammonia. L-Glutamate + NAD+ + H2O <=> 2-Oxoglutarate + Ammonia + NADH + H+ (R00243, EC 1.4.1.2, 1.4.1.3). Catalysed by glutamate dehydrogenase (NAD(P)+): CJU94_08140; glutamate dehydrogenase: CJU94_24880.
* Ammonia <=> Carbamoyl phosphate. ATP + Ammonia + HCO3- <=> ADP + Carbamoyl phosphate + H2O (R00150, EC 2.7.2.2). Catalysed by carbamate kinase: arcC (CJU94_15685).
* L-Glutamate <=> Ammonia. L-Glutamate + NADP+ + H2O <=> 2-Oxoglutarate + Ammonia + NADPH + H+ (R00248, EC 1.4.1.3). Catalysed by glutamate dehydrogenase (NAD(P)+): CJU94_08140.
* L-Arginine <=> L-Citrulline. L-Arginine + H2O <=> L-Citrulline + Ammonia (R00552, EC 3.5.3.6). Catalysed by arginine deiminase: CJU94_13375.
* L-Glutamine => Ammonia. L-Glutamine + H2O <=> L-Glutamate + Ammonia (R00256, EC 3.5.1.2, 6.3.5.5). Catalysed by glutaminase: CJU94_30695; carbamoyl-phosphate synthase large subunit: carB; carbamoyl-phosphate synthase small subunit: CJU94_10620.
* Urea <=> Urea-1-carboxylate. ATP + Urea + HCO3- <=> ADP + Orthophosphate + Urea-1-carboxylate (R00774, EC 6.3.4.6). Catalysed by urea/guanidine carboxylase: uca (CJU94_22275).
* Urea-1-carboxylate => CO2. Urea-1-carboxylate + H2O <=> 2 CO2 + 2 Ammonia (R00005, EC 3.5.1.54). Catalysed by allophanate hydrolase: atzF (CJU94_22270), atzF (CJU94_22355).
* Urea => Ammonia + HCO3-. Urea + 2 H2O <=> HCO3- + 2 Ammonia (R13420, EC 3.5.1.5). Catalysed by urease subunit alpha: ureC (CJU94_01545); urease subunit beta: CJU94_01540; urease subunit gamma: ureA (CJU94_01535).
* 2-Oxoglutarate => L-Glutamate. L-Alanine + 2-Oxoglutarate <=> Pyruvate + L-Glutamate (R00258, EC 2.6.1.2). Catalysed by alanine-synthesizing transaminase: CJU94_16140.

Modules complete in this genome:
* Ornithine biosynthesis, glutamate => ornithine (M00028)
* Arginine biosynthesis, ornithine => arginine (M00844)
